Porphyrin metabolism - Corynebacterium tuberculostearicum
KEGG pathway ctub00860
Organism: Corynebacterium tuberculostearicum (Prokaryotes > Bacteria > Actinomycetota > Corynebacterium)
Derived from the reference map by orthology, which does not show that the pathway is active here.
Class: Metabolism > Metabolism of cofactors and vitamins

## Heme biosynthesis, bacteria, glutamyl-tRNA => coproporphyrin III => heme (module M00926, complete in this genome)
(1) L-Glutamyl-tRNA(Glu) => (S)-4-Amino-5-oxopentanoate. L-Glutamyl-tRNA(Glu) + NADPH + H+ <=> (S)-4-Amino-5-oxopentanoate + tRNA(Glu) + NADP+ (R04109, EC 1.2.1.70). Catalysed by glutamyl-tRNA reductase: I6I74_06635.
(2) (S)-4-Amino-5-oxopentanoate => 5-Aminolevulinate. 5-Aminolevulinate <=> (S)-4-Amino-5-oxopentanoate (R02272, EC 5.4.3.8). Catalysed by glutamate-1-semialdehyde 2,1-aminomutase: hemL (I6I74_06690).
(3) 5-Aminolevulinate => Porphobilinogen. 2 5-Aminolevulinate <=> Porphobilinogen + 2 H2O (R00036, EC 4.2.1.24). Catalysed by porphobilinogen synthase: hemB (I6I74_06650).
(4) Porphobilinogen => Hydroxymethylbilane. 4 Porphobilinogen + H2O <=> Hydroxymethylbilane + 4 Ammonia (R00084, EC 2.5.1.61). Catalysed by hydroxymethylbilane synthase: hemC (I6I74_06640).
(5) Hydroxymethylbilane => Uroporphyrinogen III. Hydroxymethylbilane <=> Uroporphyrinogen III + H2O (R03165, EC 4.2.1.75). Catalysed by uroporphyrinogen III methyltransferase / synthase: I6I74_06645.
(6) Uroporphyrinogen III => Coproporphyrinogen III. Uroporphyrinogen III <=> Coproporphyrinogen III + 4 CO2 (R03197, EC 4.1.1.37). Catalysed by uroporphyrinogen decarboxylase: hemE (I6I74_06665).
(7) Coproporphyrinogen III => Coproporphyrin III. Coproporphyrinogen III + 3 Oxygen <=> Coproporphyrin III + 3 Hydrogen peroxide (R04178, EC 1.3.3.15). Catalysed by protoporphyrinogen/coproporphyrinogen III oxidase: I6I74_06670.
(8) Coproporphyrin III => Fe-coproporphyrin III. Fe-coproporphyrin III + 2 H+ <=> Coproporphyrin III + Fe2+ (R11329, EC 4.99.1.9). Catalysed by protoporphyrin/coproporphyrin ferrochelatase: I6I74_11215.
(9) Fe-coproporphyrin III => Heme. Fe-coproporphyrin III + 2 Hydrogen peroxide <=> Heme + 2 CO2 + 4 H2O (R11522, EC 1.3.98.5). Catalysed by hydrogen peroxide-dependent heme synthase: I6I74_00245.

## Heme biosynthesis, plants and bacteria, glutamate => heme (module M00121, partly present)
(1) L-Glutamate => L-Glutamyl-tRNA(Glu). tRNA(Glu) + L-Glutamate + ATP <=> L-Glutamyl-tRNA(Glu) + Diphosphate + AMP (R05578, EC 6.1.1.17). Catalysed by glutamyl-tRNA synthetase: gluQRS (I6I74_06070), I6I74_10395.
(2) L-Glutamyl-tRNA(Glu) => (S)-4-Amino-5-oxopentanoate. Reaction R04109 (I6I74_06635), as in step 1 of module M00926.
(3) (S)-4-Amino-5-oxopentanoate => 5-Aminolevulinate. Reaction R02272 (hemL), as in step 2 of module M00926.
(4) 5-Aminolevulinate => Porphobilinogen. Reaction R00036 (hemB), as in step 3 of module M00926.
(5) Porphobilinogen => Hydroxymethylbilane. Reaction R00084 (hemC), as in step 4 of module M00926.
(6) Hydroxymethylbilane => Uroporphyrinogen III. Reaction R03165 (I6I74_06645), as in step 5 of module M00926.
(7) Uroporphyrinogen III => Coproporphyrinogen III. Reaction R03197 (hemE), as in step 6 of module M00926.
(8) Coproporphyrinogen III => Protoporphyrinogen IX. Reaction R03220 or R06895. No gene is listed for this step.
(9) Protoporphyrinogen IX => Protoporphyrin. Protoporphyrinogen IX + 3 Oxygen <=> Protoporphyrin + 3 Hydrogen peroxide (R03222, EC 1.3.3.4). Catalysed by protoporphyrinogen/coproporphyrinogen III oxidase: I6I74_06670.
(10) Protoporphyrin => Heme. Protoporphyrin + Fe2+ <=> Heme + 2 H+ (R00310, EC 4.98.1.1). Catalysed by protoporphyrin/coproporphyrin ferrochelatase: I6I74_11215.

## Further reactions
* Uroporphyrinogen III => Precorrin 2. 2 S-Adenosyl-L-methionine + Uroporphyrinogen III <=> 2 S-Adenosyl-L-homocysteine + Precorrin 2 (R03194, EC 2.1.1.107). Catalysed by uroporphyrin-III C-methyltransferase: cobA (I6I74_08220); uroporphyrinogen III methyltransferase / synthase: I6I74_06645.
* Precorrin 3A => Precorrin 3B. Precorrin 3A + Oxygen + NADH + H+ <=> Precorrin 3B + NAD+ + H2O (R05217, EC 1.14.13.83). Catalysed by precorrin-3B synthase: I6I74_11045.
* Dimethylbenzimidazole => N1-(5-Phospho-alpha-D-ribosyl)-5,6-dimethylbenzimidazole. Nicotinate D-ribonucleotide + Dimethylbenzimidazole <=> Nicotinate + N1-(5-Phospho-alpha-D-ribosyl)-5,6-dimethylbenzimidazole + H+ (R04148, EC 2.4.2.21). Catalysed by nicotinate-nucleotide--dimethylbenzimidazole phosphoribosyltransferase: I6I74_01535.
* N1-(5-Phospho-alpha-D-ribosyl)-5,6-dimethylbenzimidazole => alpha-Ribazole. N1-(5-Phospho-alpha-D-ribosyl)-5,6-dimethylbenzimidazole + H2O <=> alpha-Ribazole + Orthophosphate (R04594, EC 3.1.3.73). Catalysed by ribonuclease H / adenosylcobalamin/alpha-ribazole phosphatase: I6I74_01715.
* Uroporphyrinogen I => Coproporphyrinogen I. Uroporphyrinogen I <=> Coproporphyrinogen I + 4 CO2 (R04972, EC 4.1.1.37). Catalysed by uroporphyrinogen decarboxylase: hemE.
* Fe2+ => Fe3+. Oxygen + 4 Fe2+ + 4 H+ <=> 4 Fe3+ + 2 H2O (R00078, EC 1.16.3.1). Catalysed by multicopper oxidase: I6I74_05520.
* Heme => Heme O. Heme + H2O + trans,trans-Farnesyl diphosphate <=> Heme O + Diphosphate (R07411, EC 2.5.1.141). Catalysed by heme o synthase: I6I74_11345.
* Heme O => Heme A. Heme O + H2O + 2 Acceptor <=> Heme A + 2 Reduced acceptor (R07412, EC 1.17.99.9). Catalysed by heme a synthase: I6I74_11335.

## Modules complete in this genome
* Heme biosynthesis, bacteria, glutamyl-tRNA => coproporphyrin III => heme (M00926)
